Target: Akr1a1
Organism: Rattus norvegicus (translated from human by orthology)
Evidence: text mining, prediction, high-throughput screens or automatic expansion of pathway diagrams; not curated as such by hand
Identifier: P51635
Protein name: Aldo-keto reductase family 1 member A1

Text-mined or predicted regulation:
- Cebpb (CCAAT/enhancer-binding protein beta) induces transcription of Akr1a1 [ExTRI; PMID 7748348]
- E2f4 regulates transcription of Akr1a1 [HTRIdb, PAZAR, DoRothEA confidence D; PMID 17531812]
- Nr5a2 (Nuclear receptor subfamily 5 group A member 2) induces transcription of Akr1a1 [ExTRI; PMID 8164672]
- Tal1 regulates transcription of Akr1a1 [PAZAR, DoRothEA confidence D; PMID 21795385]
- Transcription factors without a cited paper, each regulates transcription of Akr1a1: A0A8I5ZMQ8, Egr1, Ets1, Hnf4a, Mitf, Prdm14 [PAZAR, DoRothEA confidence D]; Irf2, Tfdp1, Zc3h8 [ReMap, DoRothEA confidence D]; Max [ENCODE-proximal]; Tfap2c [ENCODE-proximal, PAZAR, DoRothEA confidence D]